Organism: Capnocytophaga cynodegmi. Proteins placed by automatic annotation (unreviewed entries).

Sub-pathway: glycine from L-serine
Step 1 of 1: glycine hydroxymethyltransferase (EC 2.1.2.1). Genes: glyA (CCYN2B_90061, A0A0B7HNC2)
  (6R)-5,10-methylene-5,6,7,8-tetrahydrofolate + glycine + H2O = (6S)-5,6,7,8-tetrahydrofolate + L-serine [RHEA:15481]

Pathway: glycine biosynthesis (amino-acid biosynthesis) in Capnocytophaga cynodegmi.
